One subsystem of AGORA2 Enterococcus faecalis ERR1204025, a genome-scale metabolic model of Enterococcus faecalis ERR1204025, version 2.01: 5 reactions and 5 genes.

1. Hydroxymethylglutaryl CoA synthase, EC 2.3.3.10
   CoA + H+ + Hydroxymethylglutaryl-CoA <-> Acetoacetyl-CoA + Acetyl-CoA + H2O  (cytosol)
   Genes: ERR1204025.contigs.RAST.CDS.2110

2. Mevalonate Kinase (ATP) Cytosol
   ATP + (R)-mevalonate -> (R)-5-phosphonatomevalonate(3-) + ADP + H+  (cytosol)
   Genes: ERR1204025.contigs.RAST.CDS.2229

3. Phosphomevalonate Kinase, Cytosol
   (R)-5-phosphonatomevalonate(3-) + ATP -> (R)-5-Diphosphomevalonate + ADP  (cytosol)
   Genes: ERR1204025.contigs.RAST.CDS.2231

4. Diphosphomevalonate Decarboxylase, Cytosol
   (R)-5-Diphosphomevalonate + ATP -> ADP + CO2 + Isopentenyl diphosphate + phosphate  (cytosol)
   Genes: ERR1204025.contigs.RAST.CDS.2230

5. Isopentenyl-Diphosphate D-Isomerase, EC 5.3.3.2
   Isopentenyl diphosphate <-> Dimethylallyl diphosphate  (cytosol)
   Genes: ERR1204025.contigs.RAST.CDS.2232

Genes: ERR1204025.contigs.RAST.CDS.2230, ERR1204025.contigs.RAST.CDS.2110, ERR1204025.contigs.RAST.CDS.2232, ERR1204025.contigs.RAST.CDS.2229, ERR1204025.contigs.RAST.CDS.2231

Subsystem: Squalene and cholesterol synthesis